One subsystem of EMBL GEMs Coprothermobacter proteolyticus DSM 5265, a genome-scale metabolic model of Coprothermobacter proteolyticus DSM 5265: 6 reactions and 6 genes.
The model file names no subsystems; reactions are grouped by the subsystem or pathway that their identifiers have in BiGG, VMH, KEGG or MetaCyc, so a group may be only a fragment of its pathway.

reaction | equation | compartment | EC | gene rule | PMID
Acetate kinase | Acetate + ATP ⇌ Acetyl phosphate + ADP | cytosol | 2.7.2.15 | WP_012544269.1 | -
Phosphotransacetylase | Acetyl-CoA + Phosphate ⇌ Acetyl phosphate + CoA | cytosol | 2.3.1.8 | WP_012544381.1 | -
Alcohol dehydrogenase (ethanol) | Ethanol + NAD+ ⇌ Acetaldehyde + H+ + NADH | cytosol | 1.1.1.71 | - | -
Acetaldehyde dehydrogenase (acetylating) | Acetaldehyde + CoA + NAD+ ⇌ Acetyl-CoA + H+ + NADH | cytosol | 1.2.1.10 | WP_012544060.1 and WP_012544512.1 | -
Lactate racemase | L-Lactate ⇌ D-Lactate | cytosol | 5.1.2.1 | - | -
Sodium transport out via ABC system | ATP [cytosol] + H2O [cytosol] + Sodium [cytosol] → ADP [cytosol] + H+ [cytosol] + Phosphate [cytosol] + Sodium [extracellular space] | several | 3.6.3.15, 3.6.3.7 | WP_012543939.1 and WP_012544778.1 | -

Subsystem: Pyruvate metabolism